Organism: Oryza sativa ssp. indica
Source: MapMan bin assignment (PLAZA 5.0)

Genes assigned to this bin (1):
- OsR498G0305402100.01

MapMan bin: Cytoskeleton organisation > plastid movement > actin filament reorganisation factor (JAC1)
Identifier: 20.5.6
Parent bin: Cytoskeleton organisation > plastid movement
